Biosynthesis of various other secondary metabolites - Paenibacillus nuruki
KEGG pathway pnk00997
Organism: Paenibacillus nuruki (Prokaryotes > Bacteria > Bacilli > Paenibacillus)
Derived from the reference map by orthology, which does not show that the pathway is active here.
Class: Metabolism > Biosynthesis of other secondary metabolites

[Reactions]
L-2,3-Diaminopropanoate => 2-[(L-Alanin-3-ylcarbamoyl)methyl]-2-hydroxybutanedioate. ATP + L-2,3-Diaminopropanoate + Citrate <=> AMP + Diphosphate + 2-[(L-Alanin-3-ylcarbamoyl)methyl]-2-hydroxybutanedioate (R12308, EC 6.3.2.54). Catalysed by L-2,3-diaminopropanoate---citrate ligase: AASFL403_08175.
2-[(L-Alanin-3-ylcarbamoyl)methyl]-2-hydroxybutanedioate => 2-[(2-Aminoethylcarbamoyl)methyl]-2-hydroxybutanedioate. 2-[(L-Alanin-3-ylcarbamoyl)methyl]-2-hydroxybutanedioate <=> 2-[(2-Aminoethylcarbamoyl)methyl]-2-hydroxybutanedioate + CO2 (R12309, EC 4.1.1.117). Catalysed by 2-[(L-alanin-3-ylcarbamoyl)methyl]-2-hydroxybutanedioate decarboxylase: AASFL403_08160.
2-[(2-Aminoethylcarbamoyl)methyl]-2-hydroxybutanedioate => 2-[(L-Alanin-3-ylcarbamoyl)methyl]-3-(2-aminoethylcarbamoyl)-2-hydroxypropanoate. ATP + 2-[(2-Aminoethylcarbamoyl)methyl]-2-hydroxybutanedioate + L-2,3-Diaminopropanoate <=> AMP + Diphosphate + 2-[(L-Alanin-3-ylcarbamoyl)methyl]-3-(2-aminoethylcarbamoyl)-2-hydroxypropanoate (R12311, EC 6.3.2.55). Catalysed by 2-[(L-alanin-3-ylcarbamoyl)methyl]-3-(2-aminoethylcarbamoyl)-2-hydroxypropanoate/diaminobutyryl-citryl-ethanolamine synthase: AASFL403_08170.
2-[(L-Alanin-3-ylcarbamoyl)methyl]-3-(2-aminoethylcarbamoyl)-2-hydroxypropanoate => Staphyloferrin B. ATP + 2-[(L-Alanin-3-ylcarbamoyl)methyl]-3-(2-aminoethylcarbamoyl)-2-hydroxypropanoate + 2-Oxoglutarate <=> AMP + Diphosphate + Staphyloferrin B (R12312, EC 6.3.2.56). Catalysed by staphyloferrin B/achromobactin synthase: AASFL403_08155.
